Gluconeogenesis in Genlisea aurea

Class: Carbohydrate biosynthesis. Proteins placed by automatic annotation (unreviewed entries).

Member: phosphoenolpyruvate carboxykinase (ATP) (EC 4.1.1.49). Genes: M569_09439 (S8CEU7), M569_00651 (S8D2Z7)
  oxaloacetate + ATP = phosphoenolpyruvate + ADP + CO2 [RHEA:18617]
